Tenase complex

Organism: Mus musculus
Cofactors: Calcium

Reactions catalysed:
Coagulation factor X => Coagulation factor Xa

Subunits:
Coagulation factor VIII (F8, UniProt A2AN88). Factor VIII, along with calcium and phospholipid, acts as a cofactor for factor IXa when it converts factor X to the activated form, factor Xa.
Coagulation factor IX (F9, UniProt Q3UES1), EC 3.4.21.22. Factor IX is a vitamin K-dependent plasma protein that participates in the intrinsic pathway of blood coagulation by converting factor X to its active form in the presence of Ca(2+) ions, phospholipids, and factor VIIIa.